MapMan bin: Cytoskeleton organisation > nuclear dynamics > nuclear movement > myosin-SUN-WIP adaptor (WIT)
Species: Helianthus annuus
Database: MapMan bin assignment (PLAZA 5.0)
Identifier: 20.4.2.2
Parent bin: Cytoskeleton organisation > nuclear dynamics > nuclear movement

Genes assigned to this bin (3):
- HanXRQChr07g0200081
- HanXRQChr07g0200091
- HanXRQChr14g0447971
